A KEGG organism pathway
Organism: Roseomonas sp. FDAARGOS_362 (Prokaryotes > Bacteria > Alphaproteobacteria > Roseomonas)
The steps and any description are KEGG's general ones. This genome's genes are matched to them by orthology.

Reaction sequence 1 (genes listed for only part of it):
1. D-Glyceraldehyde 3-phosphate + Pyruvate <=> 1-Deoxy-D-xylulose 5-phosphate. Pyruvate + D-Glyceraldehyde 3-phosphate <=> 1-Deoxy-D-xylulose 5-phosphate + CO2 (R05636, EC 2.2.1.7). Catalysed by 1-deoxy-D-xylulose-5-phosphate synthase: CTJ15_10135.
2. 1-Deoxy-D-xylulose 5-phosphate => 2-C-Methyl-D-erythritol 4-phosphate. 2-C-Methyl-D-erythritol 4-phosphate + NADP+ <=> 1-Deoxy-D-xylulose 5-phosphate + NADPH + H+ (R05688, EC 1.1.1.267). Catalysed by 1-deoxy-D-xylulose-5-phosphate reductoisomerase: CTJ15_07040.
3. 2-C-Methyl-D-erythritol 4-phosphate => 4-(Cytidine 5'-diphospho)-2-C-methyl-D-erythritol. 2-C-Methyl-D-erythritol 4-phosphate + CTP <=> 4-(Cytidine 5'-diphospho)-2-C-methyl-D-erythritol + Diphosphate (R05633, EC 2.7.7.60). Catalysed by 2-C-methyl-D-erythritol 4-phosphate cytidylyltransferase / 2-C-methyl-D-erythritol 2,4-cyclodiphosphate synthase: CTJ15_09010.
4. 4-(Cytidine 5'-diphospho)-2-C-methyl-D-erythritol => 2-Phospho-4-(cytidine 5'-diphospho)-2-C-methyl-D-erythritol. 4-(Cytidine 5'-diphospho)-2-C-methyl-D-erythritol + ATP <=> 2-Phospho-4-(cytidine 5'-diphospho)-2-C-methyl-D-erythritol + ADP (R05634, EC 2.7.1.148). Catalysed by 4-diphosphocytidyl-2-C-methyl-D-erythritol kinase: CTJ15_21965.
5. 2-Phospho-4-(cytidine 5'-diphospho)-2-C-methyl-D-erythritol => 2-C-Methyl-D-erythritol 2,4-cyclodiphosphate. 2-Phospho-4-(cytidine 5'-diphospho)-2-C-methyl-D-erythritol <=> 2-C-Methyl-D-erythritol 2,4-cyclodiphosphate + CMP (R05637, EC 4.6.1.12). Catalysed by 2-C-methyl-D-erythritol 4-phosphate cytidylyltransferase / 2-C-methyl-D-erythritol 2,4-cyclodiphosphate synthase: CTJ15_09010.
6. 2-C-Methyl-D-erythritol 2,4-cyclodiphosphate => 1-Hydroxy-2-methyl-2-butenyl 4-diphosphate. 2-C-Methyl-D-erythritol 2,4-cyclodiphosphate + 2 Reduced ferredoxin <=> 1-Hydroxy-2-methyl-2-butenyl 4-diphosphate + H2O + 2 Oxidized ferredoxin (R08689, EC 1.17.7.1). Catalysed by (E)-4-hydroxy-3-methylbut-2-enyl-diphosphate synthase: CTJ15_09920. Alternatively: 1-Hydroxy-2-methyl-2-butenyl 4-diphosphate + H2O + Oxidized flavodoxin <=> 2-C-Methyl-D-erythritol 2,4-cyclodiphosphate + Reduced flavodoxin (R10859, EC 1.17.7.3). Catalysed by (E)-4-hydroxy-3-methylbut-2-enyl-diphosphate synthase: CTJ15_09920.
7. 1-Hydroxy-2-methyl-2-butenyl 4-diphosphate => Isopentenyl diphosphate. 1-Hydroxy-2-methyl-2-butenyl 4-diphosphate + 2 Reduced ferredoxin + 2 H+ <=> Isopentenyl diphosphate + 2 Oxidized ferredoxin + H2O (R05884, EC 1.17.7.4). Catalysed by 4-hydroxy-3-methylbut-2-en-1-yl diphosphate reductase: ispH (CTJ15_21455).
8. Isopentenyl diphosphate <=> Dimethylallyl diphosphate. Reaction R01123. No gene is listed for this step.

Reaction sequence 2 (genes listed for only part of it):
1. Dimethylallyl diphosphate + Isopentenyl diphosphate => Geranyl diphosphate. Dimethylallyl diphosphate + Isopentenyl diphosphate <=> Diphosphate + Geranyl diphosphate (R01658, EC 2.5.1.1). Catalysed by farnesyl diphosphate synthase: CTJ15_10140.
2. Geranyl diphosphate + Isopentenyl diphosphate => trans,trans-Farnesyl diphosphate. Geranyl diphosphate + Isopentenyl diphosphate <=> Diphosphate + trans,trans-Farnesyl diphosphate (R02003, EC 2.5.1.10). Catalysed by farnesyl diphosphate synthase: CTJ15_10140.
3. trans,trans-Farnesyl diphosphate + Isopentenyl diphosphate => Geranylgeranyl diphosphate. Reaction R02061. No gene is listed for this step.

Further reactions:
Acetyl-CoA <=> Acetoacetyl-CoA. 2 Acetyl-CoA <=> CoA + Acetoacetyl-CoA (R00238, EC 2.3.1.16, 2.3.1.9). Catalysed by acetyl-CoA C-acetyltransferase: CTJ15_18040, CTJ15_00025, CTJ15_01195.
1-Hydroxy-2-methyl-2-butenyl 4-diphosphate => Dimethylallyl diphosphate. Dimethylallyl diphosphate + 2 Oxidized ferredoxin + H2O <=> 1-Hydroxy-2-methyl-2-butenyl 4-diphosphate + 2 Reduced ferredoxin + 2 H+ (R08210, EC 1.17.7.4). Catalysed by 4-hydroxy-3-methylbut-2-en-1-yl diphosphate reductase: ispH.
trans,trans-Farnesyl diphosphate => di-trans,poly-cis-Undecaprenyl diphosphate. trans,trans-Farnesyl diphosphate + 8 Isopentenyl diphosphate <=> di-trans,poly-cis-Undecaprenyl diphosphate + 8 Diphosphate (R06447, EC 2.5.1.31). Catalysed by undecaprenyl diphosphate synthase: uppS (CTJ15_07030).
trans,trans-Farnesyl diphosphate => all-trans-Octaprenyl diphosphate. trans,trans-Farnesyl diphosphate + 5 Isopentenyl diphosphate <=> all-trans-Octaprenyl diphosphate + 5 Diphosphate (R09248, EC 2.5.1.90). Catalysed by octaprenyl-diphosphate synthase: CTJ15_08100.

Name of this pathway: Terpenoid backbone biosynthesis - Roseomonas sp. FDAARGOS_362
KEGG pathway ros00900
Class: Metabolism > Metabolism of terpenoids and polyketides

Terpenoids, also known as isoprenoids, are a large class of natural products consisting of isoprene (C5) units. There are two biosynthetic pathways, the mevalonate pathway and the non-mevalonate pathway or the MEP/DOXP pathway, for the terpenoid building blocks: isopentenyl diphosphate (IPP) and dimethylallyl diphosphate (DMAPP). The action of prenyltransferases then generates higher-order building blocks: geranyl diphosphate (GPP), farsenyl diphosphate (FPP), and geranylgeranyl diphosphate (GGPP), which are the precursors of monoterpenoids (C10), sesquiterpenoids (C15), and diterpenoids (C20), respectively. Condensation of these building blocks gives rise to the precursors of sterols (C30) and carotenoids (C40). The MEP/DOXP pathway is absent in higher animals and fungi, but in green plants the MEP/DOXP and mevalonate pathways co-exist in separate cellular compartments. The MEP/DOXP pathway, operating in the plastids, is responsible for the formation of essential oil monoterpenes and linalyl acetate, some sesquiterpenes, diterpenes, and carotenoids and phytol. The mevalonate pathway, operating in the cytosol, gives rise to triterpenes, sterols, and most sesquiterpenes.
